Organism: Aquilegia coerulea
Source: AcoeruleaCyc enzyme list, placed on PMN pathways by enzyme name (computationally predicted pathway/genome database)

Reactions in order:
1. salicylate + UDP-α-D-glucose => salicylate 2-O-β-D-glucoside + UDP + H+ (EC 2.4.1)
   enzyme: salicylate glucosyltransferase, encoded by Aqcoe2G437500, Aqcoe6G133100, Aqcoe6G132900, Aqcoe6G161200, Aqcoe6G133000, Aqcoe3G281800, Aqcoe3G282200, Aqcoe3G295500, Aqcoe7G280800, Aqcoe7G255000

Genes (10): Aqcoe2G437500, Aqcoe6G133100, Aqcoe6G132900, Aqcoe6G161200, Aqcoe6G133000, Aqcoe3G281800, Aqcoe3G282200, Aqcoe3G295500, Aqcoe7G280800, Aqcoe7G255000

Pathway name: salicylate glucosides biosynthesis IV

Identifier: PWY-6762
Synonyms: SA glucosides biosynthesis IV; salicylate 2-O-β-D-glucoside biosynthesis; salicylic acid glucosides biosynthesis IV; SAG-β-D-glucoside biosynthesis; salicylic acid 2-O-β-D-glucoside biosynthesis
Pathway class: Salicylate Biosynthesis
Evidence in the reference record: experimental
References: PMID 20177744, 18248508

Summary (from the reference record of this pathway):
General Background Salicylic acid (salicylate; SA) is an aromatic compound commonly found throughout the plant kingdom that is also found in some bacteria. In plants SA affects numerous biological and physiological processes, including plant defense (via the systematic acquired resistance system [PMID 15283665, 12873532]), allelopathy, flowering, and stomatal movement. Given its important signaling role, plants often chemically modify SA by attaching glycosyl, methyl, or other groups to SA to alters its activity, volatility, or other properties. In particular, salicylate 2-O-β-D-glucoside (SAG) is believed to be more water-soluble than SA, thus enabling it enter the vacuole more easily via an ABC transporter or a H+-antiporter [PMID 15032822, 15871031]. This process may serve to prevent plants from being over-exposed to active SA and/or may enable the storage of this important signaling compound [PMID 18248508]. Notably, in some species, enzymes that perform this glucosylation are up-regulated as levels of SA rise. About This Pathway A number of plant species have been shown to catalyze the formation of SAG, such as Nicotiana tabacum (tobacco) [PMID 15871031], Populus (poplar) species and hybrids, [PMID 20177744, 17599371], Brassica napus [PMID 19449088], and Oryza sativa (rice) [PMID 12228500]. SAG may be further modified to produce additional salicylate glucosides that differ between species. For example, 2,5-dihydroxybenzoate 2-O-β-D-glucoside is made by Arabidopsis thaliana col (see salicylate glucosides biosynthesis I) [PMID 18248508].
